Polypeptide chain elongation in Novosphingobium kunmingense

Class: Protein biosynthesis. Proteins placed by automatic annotation (unreviewed entries).

Other members. Genes: efp (B0I00_0352, A0A2N0I1W0)
